A KEGG organism pathway
Organism: Caenorhabditis elegans (nematode) (Eukaryotes > Animals > other Ecdysozoa > Nematodes)
The steps and any description are KEGG's general ones. This genome's genes are matched to them by orthology.

Interactions and regulation
- Key: -> activation, -| inhibition, => induced expression, =| repressed expression, --- binding, -+- dissociation, ..> indirect effect, -/- lost interaction, ... state change.
- daf-2 -> ist-1
- ist-1 -> age-1/aap-1
- age-1/aap-1 -> Phosphatidylinositol-3,4,5-trisphosphate
- Phosphatidylinositol-3,4,5-trisphosphate -> akt-1/akt-2
- akt-1/akt-2 -> acy-1
- akt-1/akt-2 -| daf-16 (phosphorylation)
- akt-1/akt-2 -> daf-15/let-363 (phosphorylation)
- akt-1/akt-2 -> aakb-1 group (aakb-1, aak-1, aak-2, aakg-1, aakb-2) (indirect effect)
- acy-1 -> 3',5'-Cyclic AMP
- 3',5'-Cyclic AMP -> kin-1
- kin-1 -| daf-16 (phosphorylation)
- daf-16 => sod-3/sod-2; ctl-3/ctl-2/ctl-1; atg-5
- aakb-1 group -| daf-15/let-363
- daf-15/let-363 -> R04A9.7/rsks-1 (phosphorylation)
- let-60 -> age-1/aap-1
- daf-16 => sod-3 group (sod-3, sod-1, sod-2, sod-4, sod-5); hsp-70 group (hsp-70, F11F1.1, hsp-1, F44E5.4, F44E5.5)
- sir-2.1 -> daf-16
- hda-2/hda-1/hda-3 -| sir-2.1 (indirect effect)
- ins-7 -> daf-2
- daf-2 -> age-1
- ist-1 -> age-1
- age-1 -> Phosphatidylinositol-3,4,5-trisphosphate
- R04A9.7/rsks-1 -| pha-4
- pha-4 => sod-3/sod-2; ctl-3/ctl-2/ctl-1; hsp-12.6 group (hsp-12.6, sip-1, hsp-16.11, hsp-16.48, hsp-16.1, hsp-16.49)
- daf-16 => hsp-12.6 group

Genes
- let-363 (CELE_B0261.2): Target of rapamycin homolog [K07203; EC 2.7.11.1]
- age-1 (CELE_B0334.8): Phosphatidylinositol 3-kinase age-1 [K00922; EC 2.7.1.153]
- sod-3 (CELE_C08A9.1): Superoxide dismutase [Mn] 2, mitochondrial [K04564; EC 1.15.1.1]
- hda-2 (CELE_C08B11.2): Putative histone deacetylase 2 [K06067; EC 3.5.1.98]
- daf-15 (CELE_C10C5.6): Raptor N-terminal CASPase-like domain-containing protein [K07204]
- hsp-70 (CELE_C12C8.1): Heat shock protein 70 [K03283]
- akt-1 (CELE_C12D8.10): Serine/threonine-protein kinase akt-1 [K04456; EC 2.7.11.1]
- sod-1 (CELE_C15F1.7): Superoxide dismutase [Cu-Zn] [K04565; EC 1.15.1.1]
- hda-1 (CELE_C53A5.3): Histone deacetylase 1 [K06067; EC 3.5.1.98]
- ist-1 (CELE_C54D1.3): IRS-type PTB domain-containing protein [K16172]
- sod-2 (CELE_F10D11.1): Superoxide dismutase [Mn] 1, mitochondrial [K04564; EC 1.15.1.1]
- F11F1.1 (CELE_F11F1.1): DUF148 domain-containing protein [K03283]
- acy-1 (CELE_F17C8.1): Guanylate cyclase domain-containing protein [K08049; EC 4.6.1.1]
- hsp-1 (CELE_F26D10.3): Heat shock protein hsp-1 [K03283]
- akt-2 (CELE_F28H6.1): Serine/threonine-protein kinase akt-2 [K04456; EC 2.7.11.1]
- pha-4 (CELE_F38A6.1): Defective pharyngeal development protein 4 [K08035]
- hsp-12.6 (CELE_F38E11.2): SHSP domain-containing protein [K19768]
- sip-1 (CELE_F43D9.4): Stress-induced protein 1 [K19769]
- F44E5.4 (CELE_F44E5.4): Heat shock protein 70 [K03283]
- F44E5.5 (CELE_F44E5.5): Heat shock protein 70 [K03283]
- aakb-1 (CELE_F55F3.1): Association with the SNF1 complex (ASC) domain-containing protein [K07199]
- sod-4 (CELE_F55H2.1): Superoxide dismutase [Cu-Zn] [K04565; EC 1.15.1.1]
- aak-1 (CELE_PAR2.3): 5'-AMP-activated protein kinase catalytic subunit alpha-1 [K07198; EC 2.7.11.31]
- R04A9.7 (CELE_R04A9.7): Non-specific serine/threonine protein kinase [K04688; EC 2.7.11.1]
- hda-3 (CELE_R06C1.1): Histone deacetylase [K06067; EC 3.5.1.98]
- sir-2.1 (CELE_R11A8.4): NAD-dependent protein deacetylase sir-2.1 [K11411; EC 2.3.1.286]
- daf-16 (CELE_R13H8.1): Forkhead box protein O [K09408]
- aakg-5 (CELE_R53.7): CBS domain-containing protein [K07200]
- aak-2 (CELE_T01C8.1): 5'-AMP-activated protein kinase catalytic subunit alpha-2 [K07198; EC 2.7.11.31]
- hsp-16.11 (CELE_T27E4.2): Heat shock protein Hsp-16.1/Hsp-16.11 [K19766]
- hsp-16.48 (CELE_T27E4.3): Heat shock protein Hsp-16.48/Hsp-16.49 [K19767]
- hsp-16.1 (CELE_T27E4.8): Heat shock protein Hsp-16.1/Hsp-16.11 [K19766]
- hsp-16.49 (CELE_T27E4.9): Heat shock protein Hsp-16.48/Hsp-16.49 [K19767]
- aap-1 (CELE_Y110A7A.10): SH2 domain-containing protein [K02649]
- aakg-1 (CELE_Y111B2A.8): CBS domain-containing protein [K07200]
- aakb-2 (CELE_Y47D3A.15): Association with the SNF1 complex (ASC) domain-containing protein [K07199]
- rsks-1 (CELE_Y47D3A.16): Ribosomal protein S6 kinase beta [K04688; EC 2.7.11.1]
- ctl-3 (CELE_Y54G11A.13): Catalase [K03781; EC 1.11.1.6]
- ctl-2 (CELE_Y54G11A.5): Peroxisomal catalase 1 [K03781; EC 1.11.1.6]
- ctl-1 (CELE_Y54G11A.6): Catalase-2 [K03781; EC 1.11.1.6]
- daf-2 (CELE_Y55D5A.5): Insulin-like receptor subunit beta [K04527; EC 2.7.10.1]
- atg-5 (CELE_Y71G12B.12): Autophagy-related protein 5 [K08339]
- ins-7 (CELE_ZK1251.2): putative insulin-like peptide beta-type 4 [K19764]
- sod-5 (CELE_ZK430.3): Superoxide dismutase [Cu-Zn] [K04565; EC 1.15.1.1]
- let-60 (CELE_ZK792.6): Ras protein let-60 [K07827]
- kin-1 (CELE_ZK909.2): Protein kinase domain-containing protein [K04345; EC 2.7.11.11]

This pathway is Longevity regulating pathway - multiple species - Caenorhabditis elegans (nematode).
KEGG pathway cel04213
Class: Organismal Systems > Aging

Aging is a complex process of accumulation of molecular, cellular, and organ damage, leading to loss of function and increased vulnerability to disease and death. Despite the complexity of aging, recent work has shown that dietary restriction (DR) and genetic down-regulation of nutrient-sensing pathways, namely IIS (insulin/insulin-like growth factor signalling) and TOR (target-of- rapamycin) can substantially increase healthy life span of laboratory model organisms. These nutrient signaling pathways are conserved in various organisms. In worms, flies, and mammals, DR reduces signalling through IIS/TOR pathways, deactivating the PI3K/Akt/TOR intracellular signalling cascade and consequently activating the antiaging FOXO family transcription factor(s). In yeast, the effects of DR on life- span extension are associated with reduced activities of the TOR/Sch9 and Ras/PKA pathways and require the serine-threonine kinase Rim15 and transcription factors Gis1 and Msn2/4. These transcription factors (FOXO, DAF-16, Gis1, and Msn2/4) transactivate genes involved in resistance to oxidative stress, energy metabolism, DNA damage repair, glucose metabolism, autophagy and protection of proteins by chaperones.
